Organism: Photobacterium andalusiense. Proteins placed by automatic annotation (unreviewed entries).

Sub-pathway: malonyl-CoA from acetyl-CoA
Step 1 of 1: biotin carboxylase (EC 6.3.4.14). Genes: accC (PAND9192_03206, A0A1Y6MMD8)
  N(6)-biotinyl-L-lysyl-[protein] + hydrogencarbonate + ATP = N(6)-carboxybiotinyl-L-lysyl-[protein] + ADP + phosphate + H(+) [RHEA:13501]
Step 1 of 1: acetyl-CoA carboxytransferase (EC 2.1.3.15). Genes: accD (PAND9192_02317, A0A1Y6MJA8), accA (PAND9192_03572, A0A1Y6MSQ7)
  N(6)-carboxybiotinyl-L-lysyl-[protein] + acetyl-CoA = N(6)-biotinyl-L-lysyl-[protein] + malonyl-CoA [RHEA:54728]

Pathway: malonyl-CoA biosynthesis (lipid metabolism) in Photobacterium andalusiense.
